# RNA biosynthesis > transcriptional regulation > WRKY transcription factor activity

Organism: Zostera marina
Source: MapMan bin assignment (PLAZA 5.0)

RNA biosynthesis > transcriptional regulation > WRKY transcription factor activity > transcription factor (WRKY) (46):
Zosma01g05750, Zosma01g05840, Zosma01g09390, Zosma01g18750, Zosma01g19420, Zosma01g25420, Zosma01g35500, Zosma01g37270, Zosma02g04000, Zosma02g07340, Zosma02g17690, Zosma02g17880, Zosma02g23870, Zosma02g25430, Zosma03g06450, Zosma03g12880, Zosma03g19440, Zosma03g23240, Zosma03g24350, Zosma03g25170, Zosma03g25220, Zosma03g29140, Zosma04g06730, Zosma04g06970, Zosma04g07010,
Zosma05g03810, Zosma05g14220, Zosma05g17770, Zosma05g17780, Zosma05g24790, Zosma05g25020, Zosma05g25030, Zosma05g25040, Zosma05g25080, Zosma05g26860, Zosma05g32290, Zosma06g00640, Zosma06g00850, Zosma06g08110, Zosma06g11220, Zosma06g22370, Zosma06g22960, Zosma06g23910, Zosma06g26970, Zosma06g28110, Zosma213g00090

RNA biosynthesis > transcriptional regulation > WRKY transcription factor activity > WRKY-regulatory transcriptional co-factor (VQ) (4):
Zosma04g16490, Zosma02g22290, Zosma03g34230, Zosma06g04330

Identifier: 15.5.22
Parent bin: RNA biosynthesis > transcriptional regulation
Child terms with annotated genes: RNA biosynthesis > transcriptional regulation > WRKY transcription factor activity > transcription factor (WRKY) (46); RNA biosynthesis > transcriptional regulation > WRKY transcription factor activity > WRKY-regulatory transcriptional co-factor (VQ) (4)
